Organism: Flavobacterium endophyticum. Proteins placed by automatic annotation (unreviewed entries).

Sub-pathway: L-isoleucine from 2-oxobutanoate
Step 4 of 4: branched-chain-amino-acid transaminase (EC 2.6.1.42). Genes: CLV94_0111 (A0A495MGG4)
  L-valine + 2-oxoglutarate = 3-methyl-2-oxobutanoate + L-glutamate [RHEA:24813]
  L-isoleucine + 2-oxoglutarate = (S)-3-methyl-2-oxopentanoate + L-glutamate [RHEA:24801]
  L-leucine + 2-oxoglutarate = 4-methyl-2-oxopentanoate + L-glutamate [RHEA:18321]

Pathway: L-isoleucine biosynthesis (amino-acid biosynthesis) in Flavobacterium endophyticum.
